Tricarboxylic acid cycle in Nocardioides humilatus

Class: Carbohydrate metabolism. Proteins placed by automatic annotation (unreviewed entries).

Sub-pathway: (S)-malate from fumarate
Step 1 of 1: fumarate hydratase (EC 4.2.1.2). Genes: fumC (F0U44_03370, A0A5B1LP28)
  (S)-malate = fumarate + H2O [RHEA:12460]

Sub-pathway: isocitrate from oxaloacetate
Step 1 of 2: citrate synthase (unknown stereospecificity) (EC 2.3.3.16); citrate (Si)-synthase (EC 2.3.3.1). Genes: F0U44_03115 (A0A5B1LLG2)
  oxaloacetate + acetyl-CoA + H2O = citrate + CoA + H(+) [RHEA:16845]
Step 2 of 2: aconitate hydratase (EC 4.2.1.3). Genes: acnA (F0U44_18620, A0A5B1L6Y4)
  citrate = D-threo-isocitrate [RHEA:10336]

Sub-pathway: succinyl-CoA from 2-oxoglutarate (dehydrogenase route)
Step 1 of 1: dihydrolipoyllysine-residue succinyltransferase (EC 2.3.1.61); oxoglutarate dehydrogenase (succinyl-transferring) (EC 1.2.4.2). Genes: F0U44_00475 (A0A5B1LJG0)
  N(6)-[(R)-dihydrolipoyl]-L-lysyl-[protein] + succinyl-CoA = N(6)-[(R)-S(8)-succinyldihydrolipoyl]-L-lysyl-[protein] + CoA [RHEA:15213]
  N(6)-[(R)-lipoyl]-L-lysyl-[protein] + 2-oxoglutarate + H(+) = N(6)-[(R)-S(8)-succinyldihydrolipoyl]-L-lysyl-[protein] + CO2 [RHEA:12188]

Sub-pathway: succinate from succinyl-CoA (ligase route)
Step 1 of 1: succinate--CoA ligase (ADP-forming) (EC 6.2.1.5); succinate--CoA ligase (GDP-forming) (EC 6.2.1.4). Genes: sucC (F0U44_02495, A0A5B1LN60), sucD (F0U44_02490, A0A5B1LNI5)
  succinate + ATP + CoA = succinyl-CoA + ADP + phosphate [RHEA:17661]
  GTP + succinate + CoA = succinyl-CoA + GDP + phosphate [RHEA:22120]

Not placed at a step:
Other members. Genes: F0U44_13240 (A0A5B1LGB9)
